Nucleotides in Nitrosomonas mobilis
Subsystem of EMBL GEMs Nitrosomonas mobilis, a genome-scale metabolic model of Nitrosomonas mobilis. It holds 3 reactions and 3 genes.
The model file names no subsystems; reactions are grouped by the subsystem or pathway that their identifiers have in BiGG, VMH, KEGG or MetaCyc, so a group may be only a fragment of its pathway.

1. Adenylate kinase
   CMP + CTP ⇌ 2 CDP  (cytosol)
   Genes: WP_090288325.1

2. Adenylate kinase
   CTP + DCMP ⇌ CDP + DCDP  (cytosol)
   Genes: WP_090288325.1

3. Sulfate adenylyltransferase, EC 2.7.7.4
   ATP + H+ + Sulfate → Adenosine 5'-phosphosulfate + Diphosphate  (cytosol)
   Genes: WP_090288452.1 and WP_090288589.1